TRNA-queuosine biosynthesis in Prevotella micans F0438

Class: tRNA modification. Proteins placed by automatic annotation (unreviewed entries).

Member: preQ1 synthase (EC 1.7.1.13). Genes: queF (HMPREF9140_00014, H1PZC6)
  7-aminomethyl-7-carbaguanine + 2 NADP(+) = 7-cyano-7-carbaguanine + 2 NADPH + 3 H(+) [RHEA:13409]
Member: tRNA-guanosine(34) preQ1 transglycosylase (EC 2.4.2.29). Genes: tgt (HMPREF9140_00995, H1Q222)
  7-aminomethyl-7-carbaguanine + guanosine(34) in tRNA = 7-aminomethyl-7-carbaguanosine(34) in tRNA + guanine [RHEA:24104]
Member: S-adenosylmethionine:tRNA ribosyltransferase-isomerase (EC 2.4.99.17). Genes: queA (HMPREF9140_00796, H1Q1K8)
  7-aminomethyl-7-carbaguanosine(34) in tRNA + S-adenosyl-L-methionine = epoxyqueuosine(34) in tRNA + adenine + L-methionine + 2 H(+) [RHEA:32155]
